# Pentose and glucuronate interconversions - Allobrachymonas wangyanguii
KEGG pathway bwn00040
Organism: Allobrachymonas wangyanguii (Prokaryotes > Bacteria > Betaproteobacteria > Allobrachymonas)
The steps and any description are KEGG's general ones. This genome's genes are matched to them by orthology.
Only part of this genome's gene assignments is listed here.
Class: Metabolism > Carbohydrate metabolism

## Reactions
* D-Glucose 1-phosphate => UDP-glucose. UTP + D-Glucose 1-phosphate <=> Diphosphate + UDP-glucose (R00289, EC 2.7.7.9). Catalysed by UTP--glucose-1-phosphate uridylyltransferase: galU (ACI3EV_01680).
* D-Ribulose 5-phosphate <=> D-Xylulose 5-phosphate (R01529, EC 5.1.3.1). Catalysed by ribulose-phosphate 3-epimerase: rpe (ACI3EV_01950).
